One subsystem of Gut microbiome atlas model msp_1438, a genome-scale metabolic model of unclassified Ruminococcaceae (metagenomic species pangenome msp_1438): 9 reactions.
The model file names no subsystems; reactions are grouped by the subsystem or pathway that their identifiers have in BiGG, VMH, KEGG or MetaCyc, so a group may be only a fragment of its pathway.

1. ATP:4-amino-5-hydroxymethyl-2-methylpyrimidine 5-phosphotransferase, EC 2.7.1.49
   ATP + Toxopyrimidine => ADP + 4-Amino-5-phosphomethyl-2-methylpyrimidine  (cytosol)

2. ATP:4-amino-2-methyl-5-phosphomethylpyrimidine phosphotransferase, EC 2.7.4.7
   ATP + 4-Amino-5-phosphomethyl-2-methylpyrimidine <=> ADP + 4-Amino-2-methyl-5-diphosphomethylpyrimidine  (cytosol)

3. 2-Methyl-4-amino-5-hydroxymethylpyrimidine-diphosphate:4-methyl-5-, EC 2.5.1.3
   H+ + 4-Methyl-5--2-phosphoethyl-thiazole + 4-Amino-2-methyl-5-diphosphomethylpyrimidine <=> PPi + Thiamine phosphate  (cytosol)

4. thiamin phosphatase, extracellular, EC 3.1.3.-, 3.1.3.2
   H2O + Thiamine phosphate => Phosphate + H+ + Thiamin  (cytosol)

5. ATP:thiamin pyrophosphotransferase, EC 2.7.6.2
   ATP + Thiamin => AMP + TPP  (cytosol)

6. Thiamin diphosphate phosphohydrolase, EC 3.6.1.15
   H2O + TPP => Phosphate + H+ + Thiamine phosphate  (cytosol)

7. ATP:thiamin pyrophosphotransferase, EC 2.7.4.15, 2.7.6.2
   ATP + TPP <=> ADP + Thiamin triphosphate  (cytosol)

8. 1-Deoxy-D-xylulose-5-phosphate pyruvate-lyase (carboxylating), EC 2.2.1.7
   Pyruvate + H+ + Glyceraldehyde3-phosphate => CO2 + 1-deoxy-D-xylulose5-phosphate  (cytosol)

9. L-cysteine:[ThiI] sulfurtransferase, EC 2.8.1.7
   L-Cysteine + C15811 <=> L-Alanine + C15812  (cytosol)

Subsystem: Thiamine metabolism